EMBL GEMs Dietzia timorensis ID05 A0528: Starch and sucrose metabolism
Organism: Dietzia timorensis ID05 A0528
3 reactions and 4 genes.
The model file names no subsystems; reactions are grouped by the subsystem or pathway that their identifiers have in BiGG, VMH, KEGG or MetaCyc, so a group may be only a fragment of its pathway.

1. Beta-glucosidase (BGLA), EC 3.2.1.74
   H2O + Cellobiose → 2 D-Glucose  (cytosol)
   Genes: WP_082908664.1

2. Alpha glucosidase (MALT), EC 3.2.1.20
   H2O + Maltose → 2 D-Glucose  (cytosol)
   Genes: WP_075845008.1 or WP_082908684.1

3. Maltose phosphorylase (MPL), EC 2.4.1.8
   Maltose + Phosphate → D-Glucose + Beta D Glucose 1 phosphate  (cytosol)
   Genes: WP_075845036.1

Genes: WP_082908664.1, WP_075845008.1, WP_082908684.1, WP_075845036.1